Pyrimidine metabolism - Acinetobacter piscicola
KEGG pathway apis00240
Organism: Acinetobacter piscicola (Prokaryotes > Bacteria > other Gammaproteobacteria > Acinetobacter)
Derived from the reference map by orthology, which does not show that the pathway is active here.
Only part of this genome's gene assignments is listed here.
Class: Metabolism > Nucleotide metabolism

## Pyrimidine deoxyribonucleotide biosynthesis, UDP => dTTP (module M00938, complete in this genome)
1. UDP => dUDP. Reaction R02018.
2. dUDP <=> dUTP. ATP + dUDP <=> ADP + dUTP (R02331, EC 2.7.4.6). Catalysed by nucleoside-diphosphate kinase: ndk (ACDW34_03160).
3. dUTP => dUMP. dUTP + H2O <=> dUMP + Diphosphate (R02100, EC 3.6.1.23). Catalysed by dUTP diphosphatase: dut (ACDW34_03805).
4. dUMP => dTMP. Reaction R02101 or R06613.
5. dTMP => dTDP. ATP + dTMP <=> ADP + dTDP (R02094, EC 2.7.4.9). Catalysed by dTMP kinase: tmk (ACDW34_05375).
6. dTDP <=> dTTP. ATP + dTDP <=> ADP + dTTP (R02093, EC 2.7.4.6). Catalysed by nucleoside-diphosphate kinase: ndk.

## Pyrimidine ribonucleotide biosynthesis, UMP => UDP/UTP,CDP/CTP (module M00052, partly present)
1. UMP <=> UDP. ATP + UMP <=> ADP + UDP (R00158, EC 2.7.4.22). Catalysed by uridylate kinase: pyrH (ACDW34_07380).
2. UDP <=> UTP. ATP + UDP <=> ADP + UTP (R00156, EC 2.7.4.6). Catalysed by nucleoside-diphosphate kinase: ndk.
3. UTP => CTP. Reaction R00571 or R00573.
4. CTP <=> CDP. ATP + CDP <=> ADP + CTP (R00570, EC 2.7.4.6). Catalysed by nucleoside-diphosphate kinase: ndk.

## Further reactions
  L-Glutamine => Carbamoyl phosphate. 2 ATP + L-Glutamine + HCO3- + H2O <=> 2 ADP + Orthophosphate + L-Glutamate + Carbamoyl phosphate (R00575, EC 6.3.5.5). Catalysed by carbamoyl-phosphate synthase large subunit: carB (ACDW34_13345); carbamoyl-phosphate synthase small subunit: carA (ACDW34_13340).
  Orotate + 5-Phospho-alpha-D-ribose 1-diphosphate <=> Orotidine 5'-phosphate. Orotidine 5'-phosphate + Diphosphate <=> Orotate + 5-Phospho-alpha-D-ribose 1-diphosphate (R01870, EC 2.4.2.10). Catalysed by orotate phosphoribosyltransferase: pyrE (ACDW34_16915).
  Orotidine 5'-phosphate => UMP. Orotidine 5'-phosphate <=> UMP + CO2 (R00965, EC 4.1.1.23). Catalysed by orotidine-5'-phosphate decarboxylase: pyrF (ACDW34_06890).
  Uracil => UMP. UMP + Diphosphate <=> Uracil + 5-Phospho-alpha-D-ribose 1-diphosphate (R00966, EC 2.4.2.9). Catalysed by uracil phosphoribosyltransferase: upp (ACDW34_04375).
  UMP => Uridine. UMP + H2O <=> Uridine + Orthophosphate (R00963, EC 3.1.3.5). Catalysed by 5'/3'-nucleotidase: surE (ACDW34_12775).
  dUMP => dUDP. ATP + dUMP <=> ADP + dUDP (R02098, EC 2.7.4.9). Catalysed by dTMP kinase: tmk.
  dUMP => Deoxyuridine. dUMP + H2O <=> Deoxyuridine + Orthophosphate (R02102, EC 3.1.3.5). Catalysed by 5'/3'-nucleotidase: surE.
  dTMP => Thymidine. dTMP + H2O <=> Thymidine + Orthophosphate (R01569, EC 3.1.3.5). Catalysed by 5'/3'-nucleotidase: surE.
  dTTP => dTMP. dTTP + H2O <=> dTMP + Diphosphate (R11323, EC 3.6.1.9, 3.6.1.-). Catalysed by nucleoside triphosphate diphosphatase: mazG (ACDW34_14795); nucleoside triphosphate pyrophosphatase: ACDW34_12965.
  UTP => UMP. UTP + H2O <=> UMP + Diphosphate (R00662, EC 3.6.1.9, 3.6.1.-). Catalysed by nucleoside triphosphate diphosphatase: mazG; nucleoside triphosphate pyrophosphatase: ACDW34_12965.
  CTP => CMP. CTP + H2O <=> CMP + Diphosphate (R00515, EC 3.6.1.9, 3.6.1.-). Catalysed by nucleoside triphosphate diphosphatase: mazG; nucleoside triphosphate pyrophosphatase: ACDW34_12965.
  CMP => Cytidine. CMP + H2O <=> Cytidine + Orthophosphate (R00511, EC 3.1.3.5). Catalysed by 5'/3'-nucleotidase: surE.
  CMP <=> CDP. ATP + CMP <=> ADP + CDP (R00512, EC 2.7.4.25). Catalysed by CMP/dCMP kinase: cmk (ACDW34_06870).
  dCDP <=> dCTP. ATP + dCDP <=> ADP + dCTP (R02326, EC 2.7.4.6). Catalysed by nucleoside-diphosphate kinase: ndk.
  dCMP => Deoxycytidine. dCMP + H2O <=> Deoxycytidine + Orthophosphate (R01664, EC 3.1.3.5). Catalysed by 5'/3'-nucleotidase: surE.
  dCMP <=> dCDP. ATP + dCMP <=> ADP + dCDP (R01665, EC 2.7.4.25). Catalysed by CMP/dCMP kinase: cmk.
  2'-Deoxy-5-hydroxymethylcytidine-5'-diphosphate => 2'-Deoxy-5-hydroxymethylcytidine-5'-triphosphate. 2'-Deoxy-5-hydroxymethylcytidine-5'-diphosphate + ATP <=> 2'-Deoxy-5-hydroxymethylcytidine-5'-triphosphate + ADP (R00139, EC 2.7.4.6). Catalysed by nucleoside-diphosphate kinase: ndk.
  dCTP => dUTP. dCTP + H2O <=> dUTP + Ammonia (R02325, EC 3.5.4.13). Catalysed by dCTP deaminase: dcd (ACDW34_04530).
  3'-UMP => Uridine. 3'-UMP + H2O <=> Uridine + Orthophosphate (R01877, EC 3.1.3.6). Catalysed by 5'/3'-nucleotidase: surE.
  3'-CMP => Cytidine. 3'-CMP + H2O <=> Cytidine + Orthophosphate (R02370, EC 3.1.3.6). Catalysed by 5'/3'-nucleotidase: surE.

## Modules complete in this genome
  Pyrimidine deoxyribonucleotide biosynthesis, UDP => dTTP (M00938)
